Organism: Xenopus tropicalis
Source: TargetScanHuman 8.0
Method: default predictions from seed matches in 3' UTRs; a lower score predicts stronger repression; sites lie in this species' sequence aligned to the human 3' UTR, and genes are matched by the human symbol

Cumulative weighted context++ score -0.4 or lower (20):
- acvr1b (activin A receptor type 1B)
- apc (adenomatous polyposis coli)
- faxc (failed axon connections homolog)
- foxn2 (forkhead box N2)
- foxn3 (forkhead box N3)
- foxo1 (forkhead box O1)
- gata3 (GATA binding protein 3)
- hoxd9 (homeobox D9)
- kcns3 (potassium voltage-gated channel, modifier subfamily S, member 3)
- man1a1 (mannosidase, alpha, class 1A, member 1)
- msl2 (MSL complex subunit 2)
- nefm (neurofilament medium chain)
- nr3c2 (nuclear receptor subfamily 3 group C member 2)
- ntng1 (netrin G1)
- pank1 (pantothenate kinase 1)
- ppp2r5c (protein phosphatase 2 regulatory subunit B', gamma)
- rorb (RAR related orphan receptor B)
- trpm7 (transient receptor potential cation channel subfamily M member 7)
- ube2n (ubiquitin conjugating enzyme E2 N)
- znf385b (zinc finger protein 385B)

Score from -0.4 to -0.2 (31):
atp1b1, bsn, bzw2, casz1, cd2ap, cep85l, csmd1, dag1, DDX3Y, dip2c, efnb2, fcho2, fermt2, gnaq, grid2, mef2a, mtrf1, mtss1, paox, pggt1b, pptc7, rarb, rims1, rims2, rock1,
sgms1, siah1, slc6a5, syt1, tnpo1, wac

Score weaker than -0.2, or not scored (44):
- adcyap1 (adenylate cyclase activating polypeptide 1 (pituitary))
- atxn7l1 (ataxin 7-like 1)
- chic1 (cysteine rich hydrophobic domain 1)
- clvs2 (clavesin 2)
- cplx1 (complexin 1)
- cttnbp2 (cortactin binding protein 2)
- cux2 (cut like homeobox 2)
- ddx3x (DEAD-box helicase 3 X-linked)
- dst (dystonin)
- dtna (dystrobrevin alpha)
- frmpd4 (FERM and PDZ domain containing 4)
- ghr (growth hormone receptor)
- ghsr (growth hormone secretagogue receptor)
- hcn1 (hyperpolarization activated cyclic nucleotide gated potassium channel 1)
- hipk3 (homeodomain interacting protein kinase 3)
- irs2 (insulin receptor substrate 2)
- jakmip2 (janus kinase and microtubule interacting protein 2)
- kcnc2 (potassium channel, voltage gated Shaw related subfamily C, member 2)
- kpna4 (karyopherin alpha 4 (importin alpha 3))
- mef2c (MADS box transcription enhancer factor 2, polypeptide C (myocyte enhancer factor 2C))
- mosmo (modulator of smoothened)
- mtdh (metadherin)
- nbea (neurobeachin)
- nucks1 (nuclear casein kinase and cyclin-dependent kinase substrate 1)
- nup153 (nucleoporin 153kDa)
- pde7a (phosphodiesterase 7A)
- pik3r3 (phosphoinositide-3-kinase regulatory subunit 3)
- pitpnc1 (phosphatidylinositol transfer protein, cytoplasmic 1)
- plcb1 (phospholipase C beta 1)
- plcl2 (phospholipase C like 2)
- pld1 (phospholipase D1)
- ppp1cc (protein phosphatase 1, catalytic subunit, gamma isozyme)
- ptprd (protein tyrosine phosphatase receptor type D)
- qki (QKI, KH domain containing, RNA binding)
- RBAK
- rock2 (Rho-associated, coiled-coil containing protein kinase 2)
- rps6kb1 (ribosomal protein S6 kinase B1)
- rtcb (RNA 2',3'-cyclic phosphate and 5'-OH ligase)
- scn1a (sodium channel, voltage gated, type I alpha subunit)
- scn2a (sodium channel, voltage gated, type II alpha subunit)
- sp3 (Sp3 transcription factor)
- tefm (transcription elongation factor, mitochondrial)
- vcan (versican)
- vldlr (very low density lipoprotein receptor)

microRNA family: miR-135 (seed AUGGCUU)
Members: xtr-miR-135 UAUGGCUUUUUAUUCCUAUGUGA
